A KEGG organism pathway
Organism: Encephalitozoon hellem (Eukaryotes > Fungi > Fungi incertae sedis > Microsporidia)
The steps and any description are KEGG's general ones. This genome's genes are matched to them by orthology.

## Reaction sequence 1
(1) ADP => dADP. dADP + Thioredoxin disulfide + H2O <=> Thioredoxin + ADP (R02017, EC 1.17.4.1). Catalysed by ribonucleoside-diphosphate reductase subunit M1: EHEL_100930; ribonucleoside-diphosphate reductase subunit M2: EHEL_060680.
(2) dADP <=> dATP. ATP + dADP <=> ADP + dATP (R01137, EC 2.7.4.6). Catalysed by nucleoside-diphosphate kinase: EHEL_061520.
(3) New starting compound: GDP => dGDP. dGDP + Thioredoxin disulfide + H2O <=> GDP + Thioredoxin (R02019, EC 1.17.4.1). Catalysed by ribonucleoside-diphosphate reductase subunit M1: EHEL_100930; ribonucleoside-diphosphate reductase subunit M2: EHEL_060680.
(4) dGDP <=> dGTP. ATP + dGDP <=> ADP + dGTP (R01857, EC 2.7.4.6). Catalysed by nucleoside-diphosphate kinase: EHEL_061520.
(5) New starting compound: CDP => dCDP. dCDP + Thioredoxin disulfide + H2O <=> Thioredoxin + CDP (R02024, EC 1.17.4.1). Catalysed by ribonucleoside-diphosphate reductase subunit M1: EHEL_100930; ribonucleoside-diphosphate reductase subunit M2: EHEL_060680.
(6) dCDP => dCTP. ATP + dCDP <=> ADP + dCTP (R02326, EC 2.7.4.6). Catalysed by nucleoside-diphosphate kinase: EHEL_061520.
(7) New starting compound: UDP => dUDP. dUDP + Thioredoxin disulfide + H2O <=> Thioredoxin + UDP (R02018, EC 1.17.4.1). Catalysed by ribonucleoside-diphosphate reductase subunit M1: EHEL_100930; ribonucleoside-diphosphate reductase subunit M2: EHEL_060680.
(8) dUDP => dUTP. ATP + dUDP <=> ADP + dUTP (R02331, EC 2.7.4.6). Catalysed by nucleoside-diphosphate kinase: EHEL_061520.

## Reaction sequence 2 (genes listed for only part of it)
(1) IMP => N6-(1,2-Dicarboxyethyl)-AMP. Reaction R01135. No gene is listed for this step.
(2) N6-(1,2-Dicarboxyethyl)-AMP => AMP. Reaction R01083. No gene is listed for this step.
(3) AMP <=> ADP. ATP + AMP <=> 2 ADP (R00127, EC 2.7.4.3). Catalysed by adenylate kinase: EHEL_060600; adenylate kinase: EHEL_100970.
(4) ADP <=> ATP. ATP + NDP <=> ADP + Nucleoside triphosphate (R00331, EC 2.7.4.6). Catalysed by nucleoside-diphosphate kinase: EHEL_061520.

## Reaction sequence 3 (genes listed for only part of it)
(1) IMP => Xanthosine 5'-phosphate. Reaction R01130. No gene is listed for this step.
(2) Xanthosine 5'-phosphate => GMP. Reaction R01230 or R01231. No gene is listed for this step.
(3) GMP <=> GDP. ATP + GMP <=> ADP + GDP (R00332, EC 2.7.4.8). Catalysed by guanylate kinase: EHEL_011120.
(4) GDP <=> GTP. ATP + GDP <=> ADP + GTP (R00330, EC 2.7.4.6). Catalysed by nucleoside-diphosphate kinase: EHEL_061520.

## Further reactions
  Inosine <=> Hypoxanthine. Inosine + Orthophosphate <=> Hypoxanthine + alpha-D-Ribose 1-phosphate (R01863, EC 2.4.2.1). Catalysed by purine-nucleoside phosphorylase: EHEL_011180.
  Guanosine <=> Guanine. Guanosine + Orthophosphate <=> Guanine + alpha-D-Ribose 1-phosphate (R02147, EC 2.4.2.1). Catalysed by purine-nucleoside phosphorylase: EHEL_011180.
  Adenine <=> Deoxyadenosine. Deoxyadenosine + Orthophosphate <=> Adenine + 2-Deoxy-D-ribose 1-phosphate (R02557, EC 2.4.2.1). Catalysed by purine-nucleoside phosphorylase: EHEL_011180.
  dAMP <=> dADP. ATP + dAMP <=> ADP + dADP (R01547, EC 2.7.4.3). Catalysed by adenylate kinase: EHEL_060600; adenylate kinase: EHEL_100970.
  Deoxyinosine <=> Hypoxanthine. Deoxyinosine + Orthophosphate <=> Hypoxanthine + 2-Deoxy-D-ribose 1-phosphate (R02748, EC 2.4.2.1). Catalysed by purine-nucleoside phosphorylase: EHEL_011180.
  Adenosine <=> Adenine. Adenosine + Orthophosphate <=> Adenine + alpha-D-Ribose 1-phosphate (R01561, EC 2.4.2.1). Catalysed by purine-nucleoside phosphorylase: EHEL_011180.
  Xanthosine <=> Xanthine. Xanthosine + Orthophosphate <=> Xanthine + alpha-D-Ribose 1-phosphate (R02297, EC 2.4.2.1). Catalysed by purine-nucleoside phosphorylase: EHEL_011180.
  dGTP => dGMP. dGTP + H2O <=> dGMP + Diphosphate (R01855, EC 3.6.1.-). Catalysed by XTP/dITP diphosphohydrolase: EHEL_041110.
  dGMP <=> dGDP. ATP + dGMP <=> ADP + dGDP (R02090, EC 2.7.4.8). Catalysed by guanylate kinase: EHEL_011120.
  dZMP => dZDP. dZMP + ATP <=> dZDP + ADP (R12852, EC 2.7.4.8). Catalysed by guanylate kinase: EHEL_011120.
  dZDP => dZTP. dZDP + ATP <=> dZTP + ADP (R12853, EC 2.7.4.6). Catalysed by nucleoside-diphosphate kinase: EHEL_061520.
  Deoxyguanosine <=> Guanine. Deoxyguanosine + Orthophosphate <=> Guanine + 2-Deoxy-D-ribose 1-phosphate (R01969, EC 2.4.2.1). Catalysed by purine-nucleoside phosphorylase: EHEL_011180.
  Guanosine 3'-diphosphate 5'-triphosphate <=> Guanosine 3',5'-bis(diphosphate). Guanosine 3'-diphosphate 5'-triphosphate + H2O <=> Guanosine 3',5'-bis(diphosphate) + Orthophosphate (R03409, EC 3.6.1.11). Catalysed by exopolyphosphatase: EHEL_050520.
  P1,P3-Bis(5'-adenosyl) triphosphate => ADP. P1,P3-Bis(5'-adenosyl) triphosphate + H2O <=> ADP + AMP (R00187, EC 3.6.1.29). Catalysed by bis(5'-adenosyl)-triphosphatase: EHEL_100480.
  IDP <=> ITP. ATP + IDP <=> ADP + ITP (R00722, EC 2.7.4.6). Catalysed by nucleoside-diphosphate kinase: EHEL_061520.
  ITP => IMP. ITP + H2O <=> IMP + Diphosphate (R00720, EC 3.6.1.66). Catalysed by XTP/dITP diphosphohydrolase: EHEL_041110.
  alpha-D-Ribose 1-phosphate <=> D-Ribose 5-phosphate (R01057, EC 5.4.2.2, 5.4.2.7). Catalysed by phosphoglucomutase / phosphopentomutase: EHEL_030240.
  XTP => Xanthosine 5'-phosphate. XTP + H2O <=> Xanthosine 5'-phosphate + Diphosphate (R02720, EC 3.6.1.66). Catalysed by XTP/dITP diphosphohydrolase: EHEL_041110.
  dIDP <=> dITP. ATP + dIDP <=> ADP + dITP (R03530, EC 2.7.4.6). Catalysed by nucleoside-diphosphate kinase: EHEL_061520.
  dITP => 2'-Deoxyinosine 5'-phosphate. dITP + H2O <=> 2'-Deoxyinosine 5'-phosphate + Diphosphate (R03531, EC 3.6.1.66). Catalysed by XTP/dITP diphosphohydrolase: EHEL_041110.

Name of this pathway: Purine metabolism - Encephalitozoon hellem
KEGG pathway ehe00230
Class: Metabolism > Nucleotide metabolism

## Modules complete in this genome
  Deoxyribonucleotide biosynthesis, ADP/GDP/CDP/UDP => dATP/dGTP/dCTP/dUTP (M00053)
